# Nitrogen metabolism - Enterobacter quasiroggenkampii
KEGG pathway equ00910
Organism: Enterobacter quasiroggenkampii (Prokaryotes > Bacteria > Enterobacteria > Enterobacter)
Derived from the reference map by orthology, which does not show that the pathway is active here.
Class: Metabolism > Energy metabolism

The biological process of the nitrogen cycle is a complex interplay among different microorganisms catalyzing different reactions, where nitrogen is found in various oxidation states ranging from +5 in nitrate to -3 in ammonia. The core nitrogen cycle involves four reduction pathways and two oxidation pathways. Nitrogen fixation is the process of reducing atmospheric molecular nitrogen to ammonia, a biologically useful reduced form incorporated into amino acids and other vital compounds. The ability of fixing atmospheric nitrogen by the nitrogenase enzyme complex is present in restricted prokaryotes (diazotrophs). The other reduction pathways are assimilatory nitrate reduction and dissimilatory nitrate reduction both for conversion to ammonia, and denitrification. Denitrification is a respiration in which nitrate or nitrite is reduced as a terminal electron acceptor under low oxygen or anoxic conditions, producing gaseous nitrogen compounds (N2, NO and N2O) to the atmosphere. The two oxidation pathways are nitrification and anaerobic ammonium oxidation (anammox). Nitrification is the oxidation of ammonia (NH3) with oxygen into nitrite followed by the oxidation of nitrite into nitrate. The first step is performed by ammonia-oxidizing microorganisms (e.g., Nitrosomonas and Nitrosococcus) and the second step by nitrite-oxidizing microorganisms (e.g., Nitrobacter). Anammox is a biochemical process of oxidizing ammonium (NH4+) into dinitrogen gas (N2) using nitrite as an electron acceptor. It occurs in the anammoxosome, a membrane bound compartment inside the cytoplasm, of anammox bacteria (e.g., Planctomycetes).

Assimilatory nitrate reduction, nitrate => ammonia (module M00531, complete in this genome)
Step 1: Nitrate <=> Nitrite. Nitrite + Acceptor + H2O <=> Nitrate + Reduced acceptor (R00798, EC 1.7.99.-). Catalysed by nitrate reductase / nitrite oxidoreductase, alpha subunit: OM418_12605; nitrate reductase / nitrite oxidoreductase, beta subunit: narH (OM418_12600); assimilatory nitrate reductase catalytic subunit: OM418_12630; nitrate reductase gamma subunit: narI (OM418_12590).
Step 2: Nitrite => Ammonia. Ammonia + 3 NAD+ + 2 H2O <=> Nitrite + 3 NADH + 3 H+ (R00787, EC 1.7.1.15, 1.7.1.4). Catalysed by nitrite reductase [NAD(P)H]: nirB (OM418_12635); nitrite reductase (NADH) large subunit: nirB (OM418_20590); nitrite reductase (NADH) small subunit: nirD (OM418_20595). Alternatively: Ammonia + 3 NADP+ + 2 H2O <=> Nitrite + 3 NADPH + 3 H+ (R00789, EC 1.7.1.4). Catalysed by nitrite reductase [NAD(P)H]: nirB.

Further reactions
- Nitrate => Nitrite. Nitrate + Hydroquinone <=> Nitrite + Quinone + H2O (R09497, EC 1.7.5.1). Catalysed by nitrate reductase / nitrite oxidoreductase, alpha subunit: OM418_12605; nitrate reductase / nitrite oxidoreductase, beta subunit: narH; nitrate reductase gamma subunit: narI.
- Carbamoyl phosphate => Carbamate. ATP + Carbamate <=> ADP + Carbamoyl phosphate (R01395, EC 2.7.2.2). Catalysed by carbamate kinase: arcC (OM418_02480), OM418_17000.
- Ammonia => L-Glutamine. ATP + L-Glutamate + Ammonia <=> ADP + Orthophosphate + L-Glutamine (R00253, EC 6.3.1.2). Catalysed by glutamine synthetase: glnA (OM418_21980).
- L-Glutamate <=> Ammonia. L-Glutamate + NADP+ + H2O <=> 2-Oxoglutarate + Ammonia + NADPH + H+ (R00248, EC 1.4.1.13, 1.4.1.4). Catalysed by glutamate dehydrogenase (NADP+): gdhA (OM418_08640); glutamate synthase (NADPH) large chain: gltB (OM418_19870); glutamate synthase (NADPH) small chain: gltD (OM418_19875).
- L-Glutamine => L-Glutamate. 2 L-Glutamate + NADP+ <=> L-Glutamine + 2-Oxoglutarate + NADPH + H+ (R00114, EC 1.4.1.13). Catalysed by glutamate synthase (NADPH) large chain: gltB; glutamate synthase (NADPH) small chain: gltD.
- CO2 => HCO3-. HCO3- + H+ <=> CO2 + H2O (R10092, EC 4.2.1.1). Catalysed by carbonic anhydrase: can (OM418_03780), OM418_09245; carbonic anhydrase: OM418_20085.
- Hydroxylamine => Ammonia. Ammonia + NAD+ + H2O <=> Hydroxylamine + NADH + H+ (R00143, EC 1.7.99.1). Catalysed by hydroxylamine reductase: hcp (OM418_07105).

Other genes on the map
- OM418_12610: NarK family nitrate/nitrite MFS transporter [K02575]
- OM418_12650: ABC transporter substrate-binding protein [K15576]
- ntrB (OM418_12645): nitrate ABC transporter permease [K15577]
- OM418_12640: ABC transporter ATP-binding protein [K15578; EC 7.3.2.4]

Compounds on the reference map, across all species
Oxygen; CO2; Ammonia; L-Glutamate; Formate; L-Glutamine; Nitrite; Carbamoyl phosphate; Hydroxylamine; Nitrate; HCO3-; Formamide; Nitric oxide; Nitrogen; Nitrile; Nitrous oxide; Cyanate; Carbamate; Hydrazine; Nitroalkane

Modules complete in this genome
- Assimilatory nitrate reduction, nitrate => ammonia (M00531)
- Dissimilatory nitrate reduction, nitrate => ammonia (M00530)

Related pathways
- Arginine biosynthesis; Alanine, aspartate and glutamate metabolism; Cyanoamino acid metabolism; Glyoxylate and dicarboxylate metabolism; Methane metabolism; Other carbon fixation pathways
